Organism: Rattus norvegicus (translated from human by orthology)
Evidence: text mining, prediction, high-throughput screens or automatic expansion of pathway diagrams; not curated as such by hand

Text-mined or predicted regulation:
E2f4 regulates transcription of [this gene product] [HTRIdb, PAZAR, DoRothEA confidence D; PMID 17531812]
Transcription factors without a cited paper, each regulates transcription of [this gene product]: A0A8I5ZMQ8, Egr1, Ets1, Foxa1, Foxp1, Gata3, Hnf4a, Mitf, Spi1, Tfap2c, Tp53 [PAZAR, DoRothEA confidence D]; A6K0R2 [JASPAR, ReMap, DoRothEA confidence C]; Arid2 [ARACNe-GTEx, ReMap, DoRothEA confidence C]; Gtf2b, Hes1 [ReMap, DoRothEA confidence D]

Target: A6KAI4
Identifier: A6KAI4